# Polycomb repressive complex - Zymoseptoria tritici
KEGG pathway ztr03083
Organism: Zymoseptoria tritici (Eukaryotes > Fungi > Ascomycetes > Dothideomycetes)
Projected from a reference pathway through KEGG orthologs, so not all of it need apply to this organism.
Class: Genetic Information Processing > Chromosome

[Genes]
MYCGRDRAFT_109560: hypothetical protein [K11462]
NFC2401 (MYCGRDRAFT_110427): nucleosome remodeling complex, CAF-I subunit [K10752]
MYCGRDRAFT_100608: E2 ubiquitin-conjugating protein [K06689; EC 2.3.2.23]
MYCGRDRAFT_43039: hypothetical protein [K10276; EC 1.14.11.27]
MYCGRDRAFT_105450: hypothetical protein [K03094]
MYCGRDRAFT_110506: hypothetical protein [K11838; EC 3.4.19.12]
MYCGRDRAFT_32585: hypothetical protein [K03115]
MYCGRDRAFT_67079: hypothetical protein [K03115]
MYCGRDRAFT_71139: hypothetical protein [K11805]
SWDC2401 (MYCGRDRAFT_100547): WD40 repeat protein [K14963]
HDA2402 (MYCGRDRAFT_51809): histone deacetylase [K06067; EC 3.5.1.98]
